Stx6
Organism: Mus musculus (translated from human by orthology)
Identifier: Q9JKK1
Protein name: Syntaxin-6

Regulation collected from pathway and interaction resources:
- Atm (Serine-protein kinase ATM) acts on Stx6 [SPIKE; PMID 17525332]
- Ar (Androgen receptor) regulates transcription of Stx6 [HTRIdb; PMID 20610535]
- Foxp3 (Forkhead box protein P3) regulates transcription of Stx6 [HTRIdb; PMID 20554955]
- Trim28 (Transcription intermediary factor 1-beta) regulates transcription of Stx6 [PAZAR; PMID 17542650]
- Binding partners, no direction known: Gopc [HPRD, SPIKE; PMID 11384996, 16189514]; Gosr2 [HINT, IntAct; PMID 33961781, 25416956]; Napb [HINT, IntAct; PMID 33961781, 21516116, 25416956]; Nsf [HINT, SPIKE; PMID 20562859, 33961781, 35271311]; Snap23 [HINT, HPRD, SPIKE; PMID 11001914, 35271311, 16189514]; Snap29 [HINT, HPRD, IntAct; PMID 25419848, 33422265, 33961781, 11423532, 9880331]; Stx12 [HINT, Lit-BM-17; PMID 17159904, 33961781, 35271311, 26186194]; Stx4 [HINT, HuRI, IntAct; PMID 33961781, 21516116, 25416956, 32296183]; Stx7 [HPRD, SPIKE; PMID 11278762, 16189514]; Tmem9 [HINT, HuRI, IntAct; PMID 33961781, 32296183]; Vamp4 [HINT, HPRD, IntAct, SPIKE; PMID 19557002, 25419848, 33961781, 10359608, 11839770, 16189514]; Vps51 [DIP, HINT, IntAct; PMID 23932592]